# Histidine metabolism - Sodalis endosymbiont of Henestaris halophilus
KEGG pathway seny00340
Organism: Sodalis endosymbiont of Henestaris halophilus (Prokaryotes > Bacteria > Enterobacteria > Sodalis)
Genes are placed on KEGG's reference pathway by orthology. The organism may not use every step.
Only part of this genome's gene assignments is listed here.
Class: Metabolism > Amino acid metabolism

[Reactions]
* L-Glutamate + L-Cysteine => gamma-L-Glutamyl-L-cysteine. ATP + L-Glutamate + L-Cysteine <=> ADP + Orthophosphate + gamma-L-Glutamyl-L-cysteine (R00894, EC 6.3.2.2). Catalysed by glutamate---cysteine ligase: gshA (HBA_0294).
